Pathway: Taurine and hypotaurine metabolism - Shigella flexneri NCTC1 (serotype 2a)
KEGG pathway sft00430
Organism: Shigella flexneri NCTC1 (serotype 2a) (Prokaryotes > Bacteria > Enterobacteria > Shigella)
Derived from the reference map by orthology, which does not show that the pathway is active here.
Class: Metabolism > Metabolism of other amino acids

[Phosphate acetyltransferase-acetate kinase pathway, acetyl-CoA => acetate (module M00579, complete in this genome)]
1) Acetyl-CoA <=> Acetyl phosphate. Acetyl-CoA + Orthophosphate <=> CoA + Acetyl phosphate (R00230, EC 2.3.1.8). Catalysed by phosphate acetyltransferase: pta (NCTC1_02608).
2) Acetyl phosphate <=> Acetate. ATP + Acetate <=> ADP + Acetyl phosphate (R00315, EC 2.7.2.1). Catalysed by acetate kinase: ackA (NCTC1_02607).

[Further reactions]
  L-Cysteate => Taurine. L-Cysteate <=> Taurine + CO2 (R01682, EC 4.1.1.15). Catalysed by glutamate decarboxylase: gadB_3 (NCTC1_03887), gadB_1 (NCTC1_01880).
  Taurine => 5-L-Glutamyl-taurine. (5-L-Glutamyl)-peptide + Taurine <=> Peptide + 5-L-Glutamyl-taurine (R01687, EC 2.3.2.2). Catalysed by gamma-glutamyltranspeptidase / glutathione hydrolase: ggt (NCTC1_03746).
  Taurine => Aminoacetaldehyde + Sulfite. Taurine + 2-Oxoglutarate + Oxygen <=> Sulfite + Aminoacetaldehyde + Succinate + CO2 (R05320, EC 1.14.11.17). Catalysed by taurine dioxygenase: tauD (NCTC1_00263).
  3-Sulfino-L-alanine => Hypotaurine. 3-Sulfino-L-alanine <=> Hypotaurine + CO2 (R02466, EC 4.1.1.15). Catalysed by glutamate decarboxylase: gadB_3, gadB_1.

[Modules complete in this genome]
  Phosphate acetyltransferase-acetate kinase pathway, acetyl-CoA => acetate (M00579)
